Organism: Methanospirillum purgamenti. Proteins placed by automatic annotation (unreviewed entries).

Member: 3-hexulose-6-phosphate synthase (EC 4.1.2.43); 5,6,7,8-tetrahydromethanopterin hydro-lyase (EC 4.2.1.147). Genes: fae-hps (KHC33_06360, A0A8E7AZ70)
  D-ribulose 5-phosphate + formaldehyde = D-arabino-hex-3-ulose 6-phosphate [RHEA:25201]
  5,6,7,8-tetrahydromethanopterin + formaldehyde = 5,10-methylenetetrahydromethanopterin + H2O [RHEA:24678]

Pathway: D-ribose 5-phosphate biosynthesis (carbohydrate biosynthesis) in Methanospirillum purgamenti.
